# insulin secretion pathway

Organism: Sus scrofa
Source: Rat Genome Database Pathway Ontology annotations
Evidence codes: ISO sequence orthology

Insulin secretion by pancreatic beta-cells is an important aspect of glucose homeostasis. A major component of glucose-stimulated insulin secretion is represented by the route dependent on the ATP-sensitive potassium channels. However, other contributions are also likely to promote insulin secretion.

Genes annotated directly (16):
- VAMP2 (vesicle associated membrane protein 2): ISO PMID:19295123
- RAB3A (RAB3A, member RAS oncogene family): ISO PMID:19295123
- CACNA1D (calcium voltage-gated channel subunit alpha1 D): ISO PMID:16868246
- SYT9 (synaptotagmin 9): ISO PMID:16165130
- KCNB1 (potassium voltage-gated channel subfamily B member 1): ISO PMID:12830383
- UNC13A (unc-13 homolog A): ISO PMID:19295123
- CACNA1A (calcium voltage-gated channel subunit alpha1 A): ISO PMID:16868246
- SNAP25 (synaptosome associated protein 25): ISO PMID:12830383
- RAB27A (RAB27A, member RAS oncogene family): ISO PMID:19295123
- CACNA1C (calcium voltage-gated channel subunit alpha1 C): ISO PMID:16868246
- STXBP1 (syntaxin binding protein 1): ISO PMID:19295123
- SLC2A2 (solute carrier family 2 member 2): ISO PMID:18774732
- ABCC8 (ATP binding cassette subfamily C member 8): ISO PMID:18940941
- KCNJ11 (potassium inwardly rectifying channel subfamily J member 11): ISO PMID:18940941
- CDC42 (cell division cycle 42): ISO PMID:19295123
- SYT7 (synaptotagmin 7): ISO PMID:17709608

Identifier: PW:0000674
Parent terms: part of glucose homeostasis pathway
Child terms with annotated genes: altered insulin secretion pathway (2)
